Clusters of the STRING functional association network
Organism: Manihot esculenta
Each line gives the genes, then the name.

A0A2C9U0C4, A0A2C9UCE3, A0A2C9UMK9, A0A2C9US96, A0A2C9V0Y8, A0A2C9VBV7, A0A2C9VPW5, A0A2C9VSC6, A0A2C9VX96, A0A2C9VXA0, A0A2C9VYG9, A0A2C9W190, A0A2C9W4T5, A0A2C9W6I0, A0A2C9WC67, A0A2C9WHD0 -> Mixed, incl. This domain is named PAZ after the proteins Piwi Argonaut and Zwille. This domain is found in two families of proteins that are involved in post-transcriptional gene silencing. These are the Piwi family and the Dicer family, that includes the Carpel ..., and RNAi-mediated antiviral immune response
MANES_S026500, A0A251KU63, A0A2C9V142, A0A2C9VUQ3, A0A2C9WMX2 -> Serine/threonine-protein kinase OSR1/WNK, CCT domain, and Tub family
A0A2C9U4X4, A0A2C9UDH0, A0A2C9VCN2, A0A2C9W8H4, A0A2C9WL78 -> Stimuli-sensing channels, and Exostosin, GT47 domain
A0A2C9U0C4, A0A2C9UMK9, A0A2C9US96, A0A2C9VBV7, A0A2C9VPW5, A0A2C9VSC6, A0A2C9VX96, A0A2C9VXA0, A0A2C9VYG9, A0A2C9W4T5, A0A2C9WHD0 -> This domain is named PAZ after the proteins Piwi Argonaut and Zwille. This domain is found in two families of proteins that are involved in post-transcriptional gene silencing. These are the Piwi family and the Dicer family, that includes the Carpel ..., and RNAi-mediated antiviral immune response
A0A251JXS7, A0A2C9U0F0, A0A2C9U5I0, A0A2C9UVA1, A0A2C9VMJ6, A0A2C9VS95, A0A2C9VUE4, A0A2C9VX66, A0A2C9W6S3, A0A2C9WF29, A0A2C9WMC6 -> Acyl chain remodelling of PC
A0A251JXS7, A0A2C9U5I0, A0A2C9VS95, A0A2C9VUE4, A0A2C9VX66, A0A2C9WMC6 -> Hydrolysis of LPC, and Patatin-like phospholipase
A0A2C9UMK9, A0A2C9VBV7, A0A2C9VPW5, A0A2C9VSC6, A0A2C9VX96, A0A2C9VXA0 -> RNAi-mediated antiviral immune response, and Dicer dimerisation domain
A0A2C9U7F9, A0A2C9UFW7, A0A2C9UGM5, A0A2C9UH34, A0A2C9UQ12, A0A2C9UQ30, A0A2C9UR12, A0A2C9UV34, A0A2C9V1Z5, A0A2C9V2N6, A0A2C9V3P7, A0A2C9V416, A0A2C9V4V4, A0A2C9VDE1, A0A2C9VMZ1, A0A2C9VR69, A0A2C9VRE4, A0A2C9VY19, A0A2C9W530, A0A2C9W8A1, A0A2C9WHX8 -> Mostly uncharacterized, incl. Wound-inducible basic, and V-type proton ATPase subunit S1/VOA1, transmembrane domain
A0A2C9U7F9, A0A2C9UFW7, A0A2C9UH34, A0A2C9UQ12, A0A2C9UR12, A0A2C9V1Z5, A0A2C9V2N6, A0A2C9V3P7, A0A2C9V416, A0A2C9V4V4, A0A2C9VDE1, A0A2C9VMZ1, A0A2C9VR69, A0A2C9VRE4, A0A2C9W530, A0A2C9W8A1 -> Mixed, incl. V-type proton ATPase subunit S1/VOA1, transmembrane domain, and Mitochondrial import receptor subunit TOM6 homologue, plants
A0A2C9V2N6, A0A2C9V3P7, A0A2C9V416, A0A2C9VDE1, A0A2C9VMZ1 -> Mixed, incl. CASP-like protein 5, and G-patch domain
A0A2C9UFW7, A0A2C9UQ12, A0A2C9V1Z5, A0A2C9V4V4, A0A2C9W530, A0A2C9W8A1 -> Mixed, incl. V-type proton ATPase subunit S1/VOA1, transmembrane domain, and ApaG domain
PT3;5, PT4;6, MANES_S093900, A0A251JF23, A0A251JVS0, A0A2C9U5C2, A0A2C9U676, A0A2C9U8U7, A0A2C9U9J8, A0A2C9UEN9, A0A2C9UFW3, A0A2C9UP23, A0A2C9UP27, A0A2C9UQP8, A0A2C9UT29, A0A2C9UW14, A0A2C9V4U7, A0A2C9V675, A0A2C9V6A3, A0A2C9V715, A0A2C9V7Q1, A0A2C9V9P7, A0A2C9VBI8, A0A2C9VGU3, A0A2C9VMT8, A0A2C9VMU6, A0A2C9VRF8, A0A2C9VSV6, A0A2C9VT02, A0A2C9W2D4, A0A2C9W4H3, A0A2C9W4Z0, A0A2C9W638, A0A2C9W8Q3, A0A2C9WAK6, A0A2C9WD33, A0A2C9WD79, A0A2C9WFE6, A0A2C9WIK2, A0A2C9WLC6, A0A2C9WQI1 -> Mixed, incl. Malate transmembrane transport, and Organic anion transporters
MANES_S093900, A0A251JF23, A0A251JVS0, A0A2C9U8U7, A0A2C9UEN9, A0A2C9UP27, A0A2C9UQP8, A0A2C9UT29, A0A2C9UW14, A0A2C9V4U7, A0A2C9V675, A0A2C9V6A3, A0A2C9V715, A0A2C9V7Q1, A0A2C9VBI8, A0A2C9VSV6, A0A2C9W2D4, A0A2C9W4H3, A0A2C9W4Z0, A0A2C9W638, A0A2C9WAK6, A0A2C9WFE6, A0A2C9WIK2, A0A2C9WLC6 -> Mixed, incl. Malate transmembrane transport, and TraB/PryY-like
MANES_S093900, A0A2C9UEN9, A0A2C9UP27, A0A2C9UQP8, A0A2C9UT29, A0A2C9UW14, A0A2C9V4U7, A0A2C9V675, A0A2C9V6A3, A0A2C9V715, A0A2C9V7Q1, A0A2C9VSV6, A0A2C9W2D4, A0A2C9W638, A0A2C9WFE6, A0A2C9WIK2 -> Mixed, incl. Thiosulfate transport, and Alpha-ketoglutarate transport
A0A2C9UP27, A0A2C9UQP8, A0A2C9UT29, A0A2C9V4U7, A0A2C9V675, A0A2C9V6A3, A0A2C9V715, A0A2C9VSV6, A0A2C9WFE6, A0A2C9WIK2 -> Thiosulfate transport, and TraB/PryY-like
A0A2C9UP27, A0A2C9UT29, A0A2C9V6A3, A0A2C9V715, A0A2C9WFE6 -> Thiosulfate transport, and Syncytium formation
A0A251JVS0, A0A2C9U8U7, A0A2C9W4H3, A0A2C9W4Z0, A0A2C9WAK6, A0A2C9WLC6 -> Mixed, incl. Mucilage biosynthetic process, and Regulator of chromosome condensation, RCC1
PT3;5, PT4;6, A0A2C9U676, A0A2C9UFW3, A0A2C9UP23, A0A2C9V9P7, A0A2C9VGU3, A0A2C9VMT8, A0A2C9VMU6, A0A2C9VRF8, A0A2C9W8Q3, A0A2C9WD33, A0A2C9WD79 -> Mixed, incl. Organic anion transporters, and Mitochondrial phosphate ion transmembrane transport
PT4;6, A0A2C9U676, A0A2C9VGU3, A0A2C9VMT8, A0A2C9VMU6 -> Organic anion transporters, and Macromolecule depalmitoylation
MANES_S041700, A0A2C9U5U3, A0A2C9U867, A0A2C9U875, A0A2C9U9K3, A0A2C9UBX2, A0A2C9UDG8, A0A2C9UE26, A0A2C9UFM5, A0A2C9UG64, A0A2C9UJU6, A0A2C9UKB4, A0A2C9UL50, A0A2C9UNL6, A0A2C9UWP5, A0A2C9UYZ0, A0A2C9V0I6, A0A2C9V1S0, A0A2C9V7J2, A0A2C9V8J7, A0A2C9V9Y2, A0A2C9VAL3, A0A2C9VBI5, A0A2C9VCA9, A0A2C9VHT8, A0A2C9VHY5, A0A2C9VJR6, A0A2C9VNT7, A0A2C9VPN9, A0A2C9VQX6, A0A2C9VR70, A0A2C9VR89, A0A2C9VSZ5, A0A2C9VT58, A0A2C9VTZ7, A0A2C9VUP9, A0A2C9VVZ6, A0A2C9VW11, A0A2C9VX90, A0A2C9VY68, A0A2C9WBG9, A0A2C9WBJ8, A0A2C9WGR5, A0A2C9WK41, A0A2C9WMT0, A0A2C9WMT3, A0A2C9WNJ1, A0A2C9WPX4 -> Mixed, incl. Rapid ALkalinization Factor (RALF) , and DVL family
MANES_S041700, A0A2C9U5U3, A0A2C9U867, A0A2C9U875, A0A2C9U9K3, A0A2C9UDG8, A0A2C9UFM5, A0A2C9UG64, A0A2C9UJU6, A0A2C9UKB4, A0A2C9UNL6, A0A2C9UWP5, A0A2C9UYZ0, A0A2C9V1S0, A0A2C9V7J2, A0A2C9V8J7, A0A2C9V9Y2, A0A2C9VCA9, A0A2C9VJR6, A0A2C9VNT7, A0A2C9VPN9, A0A2C9VR89, A0A2C9VT58, A0A2C9VUP9, A0A2C9VVZ6, A0A2C9VX90, A0A2C9VY68, A0A2C9WBG9, A0A2C9WBJ8, A0A2C9WGR5, A0A2C9WK41, A0A2C9WMT3, A0A2C9WNJ1, A0A2C9WPX4 -> Mixed, incl. DVL family, and Respiratory chain complex II assembly
MANES_S041700, A0A2C9U867, A0A2C9U875, A0A2C9U9K3, A0A2C9UDG8, A0A2C9UG64, A0A2C9UJU6, A0A2C9UNL6, A0A2C9UWP5, A0A2C9UYZ0, A0A2C9V1S0, A0A2C9V9Y2, A0A2C9VJR6, A0A2C9VPN9, A0A2C9VR89, A0A2C9VT58, A0A2C9VY68, A0A2C9WBG9, A0A2C9WBJ8, A0A2C9WGR5 -> Mixed, incl. Respiratory chain complex II assembly, and Proteolipid membrane potential modulator
MANES_S041700, A0A2C9U867, A0A2C9U875, A0A2C9U9K3, A0A2C9UDG8, A0A2C9UG64, A0A2C9UNL6, A0A2C9UWP5, A0A2C9UYZ0, A0A2C9V1S0, A0A2C9V9Y2, A0A2C9VJR6, A0A2C9VY68, A0A2C9WBG9, A0A2C9WBJ8 -> Mixed, incl. Rapid ALkalinization Factor (RALF) , and Phytosulfokine
A0A2C9U875, A0A2C9U9K3, A0A2C9UG64, A0A2C9UWP5, A0A2C9UYZ0, A0A2C9V1S0, A0A2C9V9Y2, A0A2C9VJR6, A0A2C9VY68, A0A2C9WBG9 -> Mixed, incl. DVL family, and C2H2-type zinc-finger protein AZF1/2/3-like
A0A2C9U875, A0A2C9UWP5, A0A2C9UYZ0, A0A2C9V9Y2, A0A2C9VJR6 -> Mixed, incl. C2H2-type zinc-finger protein AZF1/2/3-like, and Response to nematode
A0A2C9U5U3, A0A2C9UFM5, A0A2C9UKB4, A0A2C9V7J2, A0A2C9VNT7, A0A2C9VUP9, A0A2C9VVZ6, A0A2C9VX90, A0A2C9WMT3, A0A2C9WNJ1, A0A2C9WPX4 -> Mixed, incl. PHO1, SPX domain, and Transcription factor IBH1-like
A0A2C9U5U3, A0A2C9V7J2, A0A2C9VNT7, A0A2C9WNJ1, A0A2C9WPX4 -> Mixed, incl. Collagen catabolic process, and PHO1, SPX domain
A0A2C9UFM5, A0A2C9UKB4, A0A2C9VUP9, A0A2C9VX90, A0A2C9WMT3 -> Mixed, incl. PHO1, SPX domain, and Transcription factor IBH1-like
A0A2C9UBX2, A0A2C9UE26, A0A2C9UL50, A0A2C9V0I6, A0A2C9VAL3, A0A2C9VBI5, A0A2C9VHT8, A0A2C9VHY5, A0A2C9VQX6, A0A2C9VR70, A0A2C9VSZ5, A0A2C9VTZ7, A0A2C9VW11, A0A2C9WMT0 -> Mixed, incl. Regulation of signaling receptor activity, and Beta-L-arabinofuranosidase, GH127
A0A2C9UBX2, A0A2C9UE26, A0A2C9UL50, A0A2C9VR70, A0A2C9VW11 -> Regulation of signaling receptor activity, and Receptor-like protein kinase ANXUR1-like
A0A2C9V0I6, A0A2C9VQX6, A0A2C9VSZ5, A0A2C9VTZ7, A0A2C9WMT0 -> Beta-L-arabinofuranosidase, GH127, and Peptidase A22B, signal peptide peptidase
MANES_S050700, A0A251IUM8, A0A2C9U170, A0A2C9U8Y7, A0A2C9UQ67, A0A2C9UQG2, A0A2C9UR85, A0A2C9UWX8, A0A2C9UX92, A0A2C9UYW4, A0A2C9VAD7, A0A2C9VBM4, A0A2C9VJA7, A0A2C9VL02, A0A2C9VVG7, A0A2C9W2J5 -> Mixed, incl. Protein SCAI, and Drug-mediated inhibition of CDK4/CDK6 activity
MANES_S050700, A0A2C9U170, A0A2C9UYW4, A0A2C9VBM4, A0A2C9VL02 -> Cyclins are a family of proteins that control the progression of cells through the cell cycle by activating cyclin-dependent kinase (Cdk) enzymes., and Branched-chain amino acid transmembrane transporter activity
A0A251IUM8, A0A2C9U8Y7, A0A2C9UQ67, A0A2C9UQG2, A0A2C9UX92 -> Protein SCAI, and PUB protein, U-box domain, plant
MANES_S107500, A0A2C9UIE7, A0A2C9VKA7, A0A2C9VMF4, A0A2C9VQF5 -> P granule, and RISC complex
A0A251KQT9, A0A2C9U6L3, A0A2C9U7F3, A0A2C9ULF6, A0A2C9UME7, A0A2C9URY4, A0A2C9UVN4, A0A2C9UWX5, A0A2C9UYF0, A0A2C9UZU9, A0A2C9V5D9, A0A2C9V688, A0A2C9VA99, A0A2C9VAR4, A0A2C9VES3, A0A2C9VHW9, A0A2C9VIZ5, A0A2C9VPM8, A0A2C9VPV7, A0A2C9VUS6, A0A2C9VVE4, A0A2C9VZH4, A0A2C9W1Z9, A0A2C9WE26, A0A2C9WHJ8, A0A2C9WHX3, A0A2C9WMU7 -> Mixed, incl. Arabinogalactan protein 3/12/13/14/21, and E2F Family
A0A251KQT9, A0A2C9U6L3, A0A2C9UME7, A0A2C9URY4, A0A2C9UVN4, A0A2C9UWX5, A0A2C9V5D9, A0A2C9V688, A0A2C9VA99, A0A2C9VAR4, A0A2C9VHW9, A0A2C9VIZ5, A0A2C9VPV7, A0A2C9VUS6, A0A2C9VVE4, A0A2C9VZH4, A0A2C9WE26, A0A2C9WHX3 -> Mixed, incl. Arabinogalactan protein 3/12/13/14/21, and Four repeated domains in the Fasciclin I family of proteins, present in many other contexts.
A0A2C9URY4, A0A2C9UVN4, A0A2C9UWX5, A0A2C9V5D9, A0A2C9V688, A0A2C9VA99, A0A2C9VIZ5, A0A2C9VPV7, A0A2C9VVE4, A0A2C9WE26 -> Mixed, incl. Lysine-rich arabinogalactan protein AGP9/17/18, and Classical arabinogalactan protein 25/26
A0A2C9V5D9, A0A2C9V688, A0A2C9VIZ5, A0A2C9VVE4, A0A2C9WE26 -> Lysine-rich arabinogalactan protein AGP9/17/18, and Classical arabinogalactan protein 25/26
A0A2C9URY4, A0A2C9UVN4, A0A2C9UWX5, A0A2C9VA99, A0A2C9VPV7 -> Four repeated domains in the Fasciclin I family of proteins, present in many other contexts.
